# KEGG_CONDENSIN_COMPLEX_SUBUNIT_3

Organism: Populus trichocarpa
Source: PlantGSEA

condensin complex subunit 3

Genes (1):
Potri.004G085500
